cyanidin 3,7-diglucoside polyacylation biosynthesis

Organism: Oryza nivara
Source: OnivaraCyc enzyme list, placed on PMN pathways by enzyme name (computationally predicted pathway/genome database)

Reaction steps:
1. cyanidin 3,7-di-O-β-D-glucoside + 1-O-4-hydroxybenzoyl-β-D-glucose => cyanidin 3-O-glucoside-7-O-(6-O-(p-hydroxybenzoyl)-glucoside) + D-glucopyranose (EC 2.3.1.-; RXN-15372)
   enzyme: cyanidin 3,7-diglucoside acyltransferase, encoded by ONIVA11G11430, ONIVA11G11470, ONIVA11G11540, ONIVA11G12560, ONIVA11G12610, ONIVA10G00100, ONIVA04G02220, ONIVA03G34440, ONIVA07G06190
2. cyanidin 3-O-glucoside-7-O-(6-O-(p-hydroxybenzoyl)-glucoside) + 1-O-4-hydroxybenzoyl-β-D-glucose => cyanidin 3-O-glucoside-7-O-(6-O-(4-O-(glucosyl)-oxybenzoyl)-glucoside) + 4-hydroxybenzoate + H+ (EC 2.4.1.-; RXN-15373)
   no enzyme is linked to this step in the database
3. cyanidin 3-O-glucoside-7-O-(6-O-(4-O-(glucosyl)-oxybenzoyl)-glucoside) + 1-O-4-hydroxybenzoyl-β-D-glucose => cyanidin 3-O-glucoside-7-O-(6-O-(4-O-(6-O-(p-hydroxybenzoyl)-glucosyl)-oxybenzoyl)-glucoside) + D-glucopyranose (EC 2.3.1.-; RXN-15374)
   enzyme: cyanidin 3-O-glucoside-7-O-(6-O-(4-O-(glucosyl)-oxybenzoyl)-glucoside) acyltransferase, encoded by ONIVA11G11430, ONIVA11G11470, ONIVA11G11540, ONIVA11G12560, ONIVA11G12610, ONIVA10G00100, ONIVA04G02220, ONIVA03G34440, ONIVA07G06190

Genes (9): ONIVA11G11430, ONIVA11G11470, ONIVA11G11540, ONIVA11G12560, ONIVA11G12610, ONIVA10G00100, ONIVA04G02220, ONIVA03G34440, ONIVA07G06190

Identifier: PWY-7464
Pathway class: Anthocyanin Biosynthesis
Linked pathways: cyanidin 3,7-di-O-β-D-glucoside -> cyanidin diglucoside biosynthesis (acyl-glucose dependent)
Expected taxonomic range: Magnoliopsida
Expected taxonomic range: Magnoliopsida
References: PMID 19554240, 7763601, 20971893, 22673029, 24179131

Summary (from the reference record of this pathway):
The occurrence of 7-polyacylated anthocyanins as the main pigments inducing blue color(s) in flowers has been reported from various plant families [PMID 19554240]. Many of them are delphinidin derivatives which have been found in the Campanulaceae family, for instance violdelphin (see violdelphin biosynthesis) [PMID 7763601]. The formation of this pigment, i.e. violdelphin is different from the anthocyanin 3,5-glucoside derivatives, for instance found in the Gentianaceae family (see gentiodelphin biosynthesis) where gentiodelphin fulfills the same function as violdelphin in conferring blue flower colors to this species. The formation of 7-polyacylated cyanidins (this pathway) has its beginning with cyanidin 3,7-di-O-β-D-glucoside which has been formed as a crucial compound before [PMID 20971893, 22673029] (see cyanidin diglucoside biosynthesis (acyl-glucose dependent)). The progression of the cyanidin 3,7-diglucoside polyacylation biosynthesis has been elucidated by enzymes isolated from sepals of Delphinium grandiflorum assayed with cyanidin 3,7-diglucoside derivative intermediates deduced from the delphinidin 3-rutinoside 7-diglucosides of the violdelphin biosynthesis. The noteworthiness of this pathway is the utilization of one acyl-glucose donor, i.e. 1-O-4-hydroxybenzoyl-β-D-glucose by both glucosyltransferases and acetyltransferases which further furnish the cyanidin 7-O-side chain. The donor provides both glucosyl- and p-hydroxybenzoyl groups and in doing so serves as a zwitter donor in the cyanidin 3,7-diglucoside polyacylation biosynthesis [PMID 24179131]. The two acylation steps in the pathway, i.e. the conversion of cyanidin 3,7-di-O-β-D-glucoside to cyanidin 3-O-glucoside-7-O-(6-O-(p-hydroxybenzoyl)-glucoside) and cyanidin 3-O-glucoside-7-O-(6-O-(4-O-(glucosyl)-oxybenzoyl)-glucoside) to cyanidin 3-O-glucoside-7-O-(6-O-(4-O-(6-O-(p-hydroxybenzoyl)-glucosyl)-oxybenzoyl)-glucoside) have been demonstrated in crude extracts from sepals of Delphinium grandiflorum. Although the cDNA (SCPL2) for the acyl-glucose dependent anthocyanin glucoside(s) acyltransferase was obtained the expression in an recombinant organism failed but its molecular function could be confirmed in vivo in white Delphinium varieties where the gene was absent [PMID 24179131]. Two cDNA's encoding for the acyl-glucose dependent anthocyanin 7-O-(6-O-(p-hydroxybenzoyl)-glucoside) glucosyltransferase catalyzing the conversion of cyanidin 3-O-glucoside-7-O-(6-O-(p-hydroxybenzoyl)-glucoside) to cyanidin 3-O-glucoside-7-O-(6-O-(4-O-(glucosyl)-oxybenzoyl)-glucoside) were also isolated, expressed in E. coli and biochemically identified. Both, glucosyltransferase and acyltransferase were localized to the vacuole which coincides with the localization of violdelphin [PMID 24179131] and the occurrence of other enzymes of the pathway [PMID 20971893, 22673029].
